One subsystem of Path2Models BMID000000141258, a genome-scale metabolic model of Ustilago maydis (strain 521 / FGSC 9021): 2 reactions and 4 genes.
The model assigns no subsystems; reactions are grouped by the KEGG pathway of their KEGG reaction, so a group may be only a fragment of its pathway. Arrows are two-way because the pipeline did not curate directions.

- 2-oxoglutarate + L-tyrosine zwitterion ⇌ 3-(4-hydroxyphenyl)pyruvate + L-glutamate in the intracellular. L-tyrosine:2-oxoglutarate aminotransferase (EC 2.6.1.1, 2.6.1.5, 2.6.1.57, 2.6.1.9), encoded by UM00595_1 or UM04562_1 or UM04429_1.
- prephenate + NAD(+) ⇌ NADH(2-) + CO(2) + 3-(4-hydroxyphenyl)pyruvate in the intracellular. Prephenate:NAD+ oxidoreductase(decarboxylating) (EC 1.3.1.12, 1.3.1.43, 1.3.1.52), encoded by UM04182_1.

Genes: UM00595_1, UM04562_1, UM04429_1, UM04182_1

Subsystem: Novobiocin biosynthesis